Glycerophospholipid metabolism - Brevundimonas sp. AJA228-03
KEGG pathway brea00564
Organism: Brevundimonas sp. AJA228-03 (Prokaryotes > Bacteria > Alphaproteobacteria > Brevundimonas)
Projected from a reference pathway through KEGG orthologs, so not all of it need apply to this organism.
Class: Metabolism > Lipid metabolism

[Reactions]
Phosphatidate => CDP-diacylglycerol. CTP + Phosphatidate <=> Diphosphate + CDP-diacylglycerol (R01799, EC 2.7.7.41). Catalysed by phosphatidate cytidylyltransferase: HZ989_11525.
sn-Glycero-3-phosphocholine => sn-Glycerol 3-phosphate + Choline. sn-Glycero-3-phosphocholine + H2O <=> Choline + sn-Glycerol 3-phosphate (R01030, EC 3.1.4.46). Catalysed by glycerophosphoryl diester phosphodiesterase: HZ989_09305, HZ989_12500.
sn-Glycerol 3-phosphate <=> Glycerone phosphate. sn-Glycerol 3-phosphate + NAD+ <=> Glycerone phosphate + NADH + H+ (R00842, EC 1.1.1.94). Catalysed by glycerol-3-phosphate dehydrogenase (NAD(P)+): HZ989_03795.
1-Acyl-sn-glycerol 3-phosphate => Phosphatidate. Phosphatidate + CoA <=> 1-Acyl-sn-glycerol 3-phosphate + Acyl-CoA (R02241, EC 2.3.1.51). Catalysed by 1-acyl-sn-glycerol-3-phosphate acyltransferase: HZ989_01530, HZ989_10345.
sn-Glycerol 3-phosphate <=> Glycerone phosphate. sn-Glycerol 3-phosphate + NADP+ <=> Glycerone phosphate + NADPH + H+ (R00844, EC 1.1.1.94). Catalysed by glycerol-3-phosphate dehydrogenase (NAD(P)+): HZ989_03795.
sn-Glycerol 3-phosphate => 1-Acyl-sn-glycerol 3-phosphate. Acyl phosphate + sn-Glycerol 3-phosphate <=> 1-Acyl-sn-glycerol 3-phosphate + Orthophosphate (R12241, EC 2.3.1.275). Catalysed by acyl phosphate:glycerol-3-phosphate acyltransferase: plsY (HZ989_09300).
sn-Glycero-3-phosphoethanolamine => Ethanolamine + sn-Glycerol 3-phosphate. sn-Glycero-3-phosphoethanolamine + H2O <=> Ethanolamine + sn-Glycerol 3-phosphate (R01470, EC 3.1.4.46). Catalysed by glycerophosphoryl diester phosphodiesterase: HZ989_09305, HZ989_12500.
2-Acyl-sn-glycero-3-phosphoethanolamine => Phosphatidylethanolamine. Acyl-[acyl-carrier protein] + 2-Acyl-sn-glycero-3-phosphoethanolamine <=> Acyl-carrier protein + Phosphatidylethanolamine (R04864, EC 2.3.1.40). Catalysed by acyl-[acyl-carrier-protein]-phospholipid O-acyltransferase / long-chain-fatty-acid--[acyl-carrier-protein] ligase: HZ989_11300.
CDP-diacylglycerol => Phosphatidylglycerophosphate. CDP-diacylglycerol + sn-Glycerol 3-phosphate <=> CMP + Phosphatidylglycerophosphate (R01801, EC 2.7.8.5). Catalysed by CDP-diacylglycerol---glycerol-3-phosphate 3-phosphatidyltransferase: pgsA (HZ989_13780).

[Other genes on the map]
HZ989_03570: alpha/beta hydrolase [K01048; EC 3.1.1.5]
